Pentose phosphate pathway in Rubrivirga marina

Class: Carbohydrate degradation. Proteins placed by automatic annotation (unreviewed entries).

Sub-pathway: D-ribose 5-phosphate from D-ribulose 5-phosphate (non-oxidative stage)
Step 1 of 1: ribose-5-phosphate isomerase (EC 5.3.1.6). Genes: rpiA (BSZ37_11530, A0A271J2T2)
  aldehydo-D-ribose 5-phosphate = D-ribulose 5-phosphate [RHEA:14657]

Sub-pathway: D-glyceraldehyde 3-phosphate and beta-D-fructose 6-phosphate from D-ribose 5-phosphate and D-xylulose 5-phosphate (non-oxidative stage)
Step 2 of 3: transaldolase (EC 2.2.1.2). Genes: tal (BSZ37_07475, A0A271IZ91)
  D-sedoheptulose 7-phosphate + D-glyceraldehyde 3-phosphate = D-erythrose 4-phosphate + beta-D-fructose 6-phosphate [RHEA:17053]

Sub-pathway: D-ribulose 5-phosphate from D-glucose 6-phosphate (oxidative stage)
Step 1 of 3: glucose-6-phosphate dehydrogenase (NADP(+)) (EC 1.1.1.49); glucose-6-phosphate dehydrogenase [NAD(P)(+)] (EC 1.1.1.363). Genes: zwf (BSZ37_07005, A0A271IZ07), zwf (BSZ37_11630, A0A271J0P7)
  D-glucose 6-phosphate + NADP(+) = 6-phospho-D-glucono-1,5-lactone + NADPH + H(+) [RHEA:15841]
Step 2 of 3: 6-phosphogluconolactonase (EC 3.1.1.31). Genes: pgl (BSZ37_11625, A0A271J0K7)
  6-phospho-D-glucono-1,5-lactone + H2O = 6-phospho-D-gluconate + H(+) [RHEA:12556]
Step 3 of 3: phosphogluconate dehydrogenase (NADP(+)-dependent, decarboxylating) (EC 1.1.1.44). Genes: BSZ37_07000 (A0A271IYP8)
  6-phospho-D-gluconate + NADP(+) = D-ribulose 5-phosphate + CO2 + NADPH [RHEA:10116]
